Complex: Predicted complex HBE1-MACROD1
Organism: Homo sapiens
Complex Portal accession: CPX-17719

Components:
1. HBE1 (Hemoglobin subunit epsilon, UniProt P02100)
2. MACROD1 (ADP-ribose glycohydrolase MACROD1, UniProt Q9BQ69)

hu.MAP: huMAP3_08778.1
Evidence: machine learning method evidence used in automatic assertion (ECO:0008004)